Base excision repair - Leptospirillum ferriphilum ML-04
KEGG pathway lfi03410
Organism: Leptospirillum ferriphilum ML-04 (Prokaryotes > Bacteria > Nitrospirota > Leptospirillum)
Projected from a reference pathway through KEGG orthologs, so not all of it need apply to this organism.
Class: Genetic Information Processing > Replication and repair

[Genes]
- LFML04_1434: putative EndoIII-related endonuclease [K10773; EC 3.2.2.-, 4.2.99.18]
- LFML04_1880: putative EndoIII-related endonuclease [K10773; EC 3.2.2.-, 4.2.99.18]
- mutY (LFML04_0270): putative A/G-specific adenine glycosylase [K03575; EC 3.2.2.31]
- LFML04_1722: DNA-3-methyladenine glycosylase [K03652; EC 3.2.2.21]
- LFML04_2438: putative formamidopyrimidine-DNA glycosylase [K10563; EC 3.2.2.23, 4.2.99.18]
- LFML04_1714: putative Ada DNA repair protein and transcriptional regulator, AraC family [K13529; EC 3.2.2.21]
- LFML04_1067: putative uracil-DNA glycosylase [K21929; EC 3.2.2.27]
- LFML04_0152: uracil DNA glycosylase [K21929; EC 3.2.2.27]
- LFML04_1473: exodeoxyribonuclease III [K01142; EC 3.1.11.2]
- LFML04_0897: apurinic endonuclease [K01151; EC 3.1.21.2]
- LFML04_1179: single-stranded DNA-specific exonuclease [K07462; EC 3.1.-.-]
